Glycine biosynthesis in Buchnera aphidicola (Therioaphis trifolii)

Class: Amino-acid biosynthesis. Proteins placed by automatic annotation (unreviewed entries).

Sub-pathway: glycine from L-serine
Step 1 of 1: glycine hydroxymethyltransferase (EC 2.1.2.1). Genes: glyA (D9V81_01005, A0A4D6YMK3)
  (6R)-5,10-methylene-5,6,7,8-tetrahydrofolate + glycine + H2O = (6S)-5,6,7,8-tetrahydrofolate + L-serine [RHEA:15481]
